Phospholipid biosynthesis in Apibacter raozihei HY041

Genome GCF_004014855.1 (Bacteroidota); 4 of 8 orthologous groups present.

- PlsC, 1-acyl-sn-glycerol-3-phosphate acyltransferase (COG0204; EC 2.3.1.51): EOV51_RS00475 (WP_128148746.1, 1222 aa), EOV51_RS02065 (WP_228427682.1, 249 aa), EOV51_RS08235 (WP_128151718.1, 211 aa), EOV51_RS12685 (WP_128152901.1, 276 aa), EOV51_RS13520 (WP_128153060.1, 190 aa)
  a 1-acyl-sn-glycero-3-phosphate + an acyl-CoA = a 1,2-diacyl-sn-glycero-3-phosphate + CoA
- Cls, Phosphatidylserine/phosphatidylglycerophosphate/cardiolipin synthase (COG1502; EC 2.7.8.8): EOV51_RS07045 (WP_128151279.1, 498 aa)
  a CDP-1,2-diacyl-sn-glycerol + L-serine = a 1,2-diacyl-sn-glycero-3-phospho-L-serine + CMP + H(+)
- Psd, Phosphatidylserine decarboxylase (COG0688; EC 4.1.1.65): EOV51_RS08130 (WP_128151676.1, 217 aa)
  a 1,2-diacyl-sn-glycero-3-phospho-L-serine + H(+) = a 1,2-diacyl-sn-glycero-3-phosphoethanolamine + CO2
- PgpB, Membrane-associated phospholipid phosphatase (COG0671; EC 3.1.3.27): EOV51_RS08730 (WP_128151897.1, 185 aa)
  a 1,2-diacyl-sn-glycero-3-phospho-(1'-sn-glycero-3'-phosphate) + H2O = a 1,2-diacyl-sn-glycero-3-phospho-(1'-sn-glycerol) + phosphate
Not found in this genome: PlsB (COG2937), CdsA (COG0575), PgsA (COG0558), PgpA (COG1267)
